EMBL GEMs Bifidobacterium stellenboschense DSM 23968: Nitrogen metabolism
Organism: Bifidobacterium stellenboschense DSM 23968
3 reactions and 1 gene.
The model file names no subsystems; reactions are grouped by the subsystem or pathway that their identifiers have in BiGG, VMH, KEGG or MetaCyc, so a group may be only a fragment of its pathway.

- ATP + CO2 + Ammonium <-> ADP + Carbamoyl phosphate + 2 H+ in the cytosol. Carbamate kinase (EC 2.7.2.2), no gene assigned.
- CO2 + H2O <-> Carbonic acid in the cytosol. Carboxylic acid dissociation, encoded by WP_051922691.1.
- 3 Menaquinol 8 [cytosol] + 2 H+ [periplasm] + Nitrite [periplasm] -> 3 Menaquinone 8 [cytosol] + 2 H2O [periplasm] + Ammonium [periplasm]. Nitrite Reductase (Menaquinole-8, periplasm), no gene assigned.